Organism: Luminiphilus syltensis NOR5-1B. Proteins placed by automatic annotation (unreviewed entries).

Member: thymidylate synthase (EC 2.1.1.45). Genes: thyA (NOR51B_361, B8KU41)
  dUMP + (6R)-5,10-methylene-5,6,7,8-tetrahydrofolate = 7,8-dihydrofolate + dTMP [RHEA:12104]

Pathway: dTTP biosynthesis (pyrimidine metabolism) in Luminiphilus syltensis NOR5-1B.
